Carbohydrate-active enzymes of one genome, by CAZy family (locus or protein name [GenBank protein]).
Glycoside Hydrolases (GH) in 44 proteins; GlycosylTransferases (GT) in 43 proteins; Polysaccharide Lyases (PL) in 19 proteins; Carbohydrate Esterases (CE) in 6 proteins; Carbohydrate-Binding Modules (CBM) in 9 proteins

GH1 (5): Dd1591_1705 [ACT06558.1]; Dd1591_0737 [ACT05617.1]; Dd1591_3733 [ACT08535.1]; Dd1591_0749 [ACT05629.1]; Dd1591_0748 [ACT05628.1]
GH2 (1): Dd1591_2733 [ACT07558.1]
GH3 (3): Dd1591_1637 [ACT06490.1]; Dd1591_2541 [ACT07381.1]; Dd1591_2497 [ACT07337.1]
GH5+CBM5 (1): Dd1591_1529 [ACT06384.1]
GH8 (1): Dd1591_4079 [ACT08877.1]
GH19 (1): Dd1591_0276 [ACT05168.1]
GH23 (3): Dd1591_3208 [ACT08030.1]; Dd1591_0525 [ACT05407.1]; Dd1591_1081 [ACT05953.1]
GH23+CBM50+CBM50 (1): Dd1591_1006 [ACT05879.1]
GH24 (1): Dd1591_4051 [ACT08849.1]
GH28 (4): Dd1591_0152 [ACT05045.1]; Dd1591_3030 [ACT07852.1]; Dd1591_0153 [ACT05046.1]; Dd1591_0824 [ACT05703.1]
GH31 (1): Dd1591_1643 [ACT06496.1]
GH32 (1): Dd1591_3758 [ACT08558.1]
GH33 (1): Dd1591_0644 [ACT05526.1]
GH36 (1): Dd1591_2658 [ACT07487.1]
GH42 (1): Dd1591_1280 [ACT06143.1]
GH43+CBM91 (2): Dd1591_1435 [ACT06297.1]; Dd1591_3351 [ACT08169.1]
GH53 (1): Dd1591_1279 [ACT06142.1]
GH73 (1): Dd1591_1561 [ACT06415.1]
GH77 (1): Dd1591_0233 [ACT05126.1]
GH78 (1): Dd1591_1049 [ACT05921.1]
GH102 (1): Dd1591_3187 [ACT08009.1]
GH103 (2): Dd1591_1902 [ACT06752.1]; Dd1591_3330 [ACT08148.1]
GH104 (1): Dd1591_1526 [ACT06381.1]
GH105 (2): Dd1591_0661 [ACT05542.1]; Dd1591_0820 [ACT05699.1]
GH186 (1): Dd1591_1604 [ACT06458.1]
GHnc (3): Dd1591_0450 [ACT05337.1]; Dd1591_1489 [ACT06347.1]; Dd1591_1627 [ACT06480.1]
GT1 (2): Dd1591_3283 [ACT08102.1]; Dd1591_1457 [ACT06318.1]
GT2 (9): Dd1591_3955 [ACT08755.1]; Dd1591_1605 [ACT06459.1]; Dd1591_2861 [ACT07683.1]; Dd1591_3405 [ACT08220.1]; Dd1591_3554 [ACT08363.1]; Dd1591_4083 [ACT08881.1]; Dd1591_4225 [ACT09018.1]; Dd1591_2550 [ACT07390.1]; Dd1591_2855 [ACT07677.1]
GT4 (8): Dd1591_3950 [ACT08750.1]; Dd1591_2862 [ACT07684.1]; Dd1591_2863 [ACT07685.1]; Dd1591_2864 [ACT07686.1]; Dd1591_3397 [ACT08212.1]; Dd1591_3552 [ACT08361.1]; Dd1591_3553 [ACT08362.1]; Dd1591_3953 [ACT08753.1]
GT5 (1): Dd1591_0226 [ACT05119.1]
GT9 (4): Dd1591_3947 [ACT08747.1]; Dd1591_3949 [ACT08749.1]; Dd1591_3952 [ACT08752.1]; Dd1591_3948 [ACT08748.1]
GT19 (1): Dd1591_3152 [ACT07974.1]
GT26 (1): Dd1591_0167 [ACT05060.1]
GT28 (1): Dd1591_0610 [ACT05492.1]
GT30 (1): Dd1591_3954 [ACT08754.1]
GT35 (2): Dd1591_0227 [ACT05120.1]; Dd1591_0232 [ACT05125.1]
GT41 (1): Dd1591_1582 [ACT06436.1]
GT51 (3): Dd1591_1036 [ACT05908.1]; Dd1591_3787 [ACT08587.1]; Dd1591_0253 [ACT05145.1]
GT56 (1): Dd1591_0165 [ACT05058.1]
GT81 (1): Dd1591_2129 [ACT06972.1]
GT83 (1): Dd1591_4228 [ACT09021.1]
GT119 (2): Dd1591_2965 [ACT07787.1]; Dd1591_0609 [ACT05491.1]
GT120 (1): Dd1591_0166 [ACT05059.1]
GT121 (1): Dd1591_3951 [ACT08751.1]
GTnc (2): Dd1591_2853 [ACT07675.1]; Dd1591_3404 [ACT08219.1]
PL1 (7): Dd1591_0270 [ACT05162.1]; Dd1591_1089 [ACT05961.1]; Dd1591_0271 [ACT05163.1]; Dd1591_0269 [ACT05161.1]; Dd1591_1091 [ACT05963.1]; Dd1591_1090 [ACT05962.1]; Dd1591_3306 (possible fragment) [ACT08124.1]
PL2 (1): Dd1591_1970 [ACT06819.1]
PL3 (2): Dd1591_2020 [ACT06866.1]; Dd1591_1273 [ACT06136.1]
PL4 (2): Dd1591_2152 [ACT06995.1]; Dd1591_3231 [ACT08051.1]
PL9 (3): Dd1591_2305 [ACT07147.1]; Dd1591_1528 [ACT06383.1]; Dd1591_4196 [ACT08992.1]
PL10 (1): Dd1591_1434 [ACT06296.1]
PL22 (1): Dd1591_1948 [ACT06797.1]
PL26 (1): Dd1591_2636 [ACT07469.1]
PL38 (1): Dd1591_3786 [ACT08586.1]
CE4 (1): Dd1591_0869 [ACT05748.1]
CE8 (2): Dd1591_1087 [ACT05959.1]; Dd1591_2469 [ACT07309.1]
CE9 (1): Dd1591_2943 [ACT07765.1]
CE11 (1): Dd1591_0616 [ACT05498.1]
CE12 (1): Dd1591_1088 [ACT05960.1]
CBM48+GH13 (2): Dd1591_0224 [ACT05117.1]; Dd1591_0223 [ACT05116.1]
CBM50+CBM50 (1): Dd1591_0489 [ACT05371.1]
CBM63 (1): Dd1591_2115 [ACT06959.1]
CBM108 (1): Dd1591_2491 [ACT07331.1]

The entry described above is Dickeya chrysanthemi Ech1591.